Apoptosome-procaspase 9 complex

Organism: Bos taurus

Regulation
akt murine thymoma viral oncogene homolog 1 inhibits (-) Apoptosome-procaspase 9 complex

Subunits
WD repeat-containing protein 5 (WDR5, UniProt Q2KIG2). Contributes to histone modification. May position the N-terminus of histone H3 for efficient trimethylation at 'Lys-4'. As part of the MLL1/MLL complex it is involved in methylation and dimethylation at 'Lys-4' of histone H3. H3 'Lys-4' methylation represents a specific tag for epigenetic transcriptional activation. As part of the NSL complex it may be involved in acetylation of nucleosomal histone H4 on several lysine residues. May regulate osteoblasts differentiation (By similarity).
Caspase-3 (CASP3, UniProt Q08DY9), EC 3.4.22.56. Involved in the activation cascade of caspases responsible for apoptosis execution. At the onset of apoptosis it proteolytically cleaves poly(ADP-ribose) polymerase (PARP) at a '216-Asp-|-Gly-217' bond. Cleaves and activates sterol regulatory element binding proteins (SREBPs) between the basic helix-loop-helix leucine zipper domain and the membrane attachment domain. Cleaves and activates caspase-6, -7 and -9. Involved in the cleavage of huntingtin. Triggers cell adhesion in sympathetic neurons through RET cleavage (By similarity).
Cytochrome c (CYCS, UniProt Q2KJD4). Electron carrier protein. The oxidized form of the cytochrome c heme group can accept an electron from the heme group of the cytochrome c1 subunit of cytochrome reductase. Cytochrome c then transfers this electron to the cytochrome oxidase complex, the final protein carrier in the mitochondrial electron-transport chain.